Organism: Paracoccus tibetensis. Proteins placed by automatic annotation (unreviewed entries).

Sub-pathway: L-histidine from 5-phospho-alpha-D-ribose 1-diphosphate
Step 1 of 9: ATP phosphoribosyltransferase (EC 2.4.2.17). Genes: SAMN05660710_00494 (A0A1G5CBI7)
  1-(5-phospho-beta-D-ribosyl)-ATP + diphosphate = 5-phospho-alpha-D-ribose 1-diphosphate + ATP [RHEA:18473]
Step 2 of 9: phosphoribosyl-ATP diphosphatase (EC 3.6.1.31). Genes: hisE (SAMN05660710_02525, A0A1G5I9C4)
  1-(5-phospho-beta-D-ribosyl)-ATP + H2O = 1-(5-phospho-beta-D-ribosyl)-5'-AMP + diphosphate + H(+) [RHEA:22828]
Step 3 of 9: phosphoribosyl-AMP cyclohydrolase (EC 3.5.4.19); phosphoribosyl-ATP diphosphatase (EC 3.6.1.31). Genes: hisI (SAMN05660710_03385, A0A1G5JSW4)
  1-(5-phospho-beta-D-ribosyl)-5'-AMP + H2O = 1-(5-phospho-beta-D-ribosyl)-5-[(5-phospho-beta-D-ribosylamino)methylideneamino]imidazole-4-carboxamide [RHEA:20049]
  1-(5-phospho-beta-D-ribosyl)-ATP + H2O = 1-(5-phospho-beta-D-ribosyl)-5'-AMP + diphosphate + H(+) [RHEA:22828]
Step 4 of 9: 1-(5-phosphoribosyl)-5-[(5-phosphoribosylamino)methylideneamino]imidazole-4-carboxamide isomerase (EC 5.3.1.16). Genes: hisA (SAMN05660710_02527, A0A1G5I9F6)
  1-(5-phospho-beta-D-ribosyl)-5-[(5-phospho-beta-D-ribosylamino)methylideneamino]imidazole-4-carboxamide = 5-[(5-phospho-1-deoxy-D-ribulos-1-ylimino)methylamino]-1-(5-phospho-beta-D-ribosyl)imidazole-4-carboxamide [RHEA:15469]
Step 5 of 9: imidazole glycerol-phosphate synthase (EC 4.3.2.10). Genes: hisF (SAMN05660710_02526, A0A1G5I9K6)
  5-[(5-phospho-1-deoxy-D-ribulos-1-ylimino)methylamino]-1-(5-phospho-beta-D-ribosyl)imidazole-4-carboxamide + L-glutamine = D-erythro-1-(imidazol-4-yl)glycerol 3-phosphate + 5-amino-1-(5-phospho-beta-D-ribosyl)imidazole-4-carboxamide + L-glutamate + H(+) [RHEA:24793]
Step 5 of 9: imidazole glycerol-phosphate synthase (EC 4.3.2.10); glutaminase (EC 3.5.1.2). Genes: hisH (SAMN05660710_00773, A0A1G5DE78)
  5-[(5-phospho-1-deoxy-D-ribulos-1-ylimino)methylamino]-1-(5-phospho-beta-D-ribosyl)imidazole-4-carboxamide + L-glutamine = D-erythro-1-(imidazol-4-yl)glycerol 3-phosphate + 5-amino-1-(5-phospho-beta-D-ribosyl)imidazole-4-carboxamide + L-glutamate + H(+) [RHEA:24793]
  L-glutamine + H2O = L-glutamate + NH4(+) [RHEA:15889]
Step 6 of 9: imidazoleglycerol-phosphate dehydratase (EC 4.2.1.19). Genes: hisB (SAMN05660710_00772, A0A1G5DE32)
  D-erythro-1-(imidazol-4-yl)glycerol 3-phosphate = 3-(imidazol-4-yl)-2-oxopropyl phosphate + H2O [RHEA:11040]
Step 7 of 9: histidinol-phosphate transaminase (EC 2.6.1.9). Genes: hisC (SAMN05660710_00391, A0A1G5C3S3)
  L-histidinol phosphate + 2-oxoglutarate = 3-(imidazol-4-yl)-2-oxopropyl phosphate + L-glutamate [RHEA:23744]
Step 9 of 9: histidinol dehydrogenase (EC 1.1.1.23). Genes: hisD (SAMN05660710_01341, A0A1G5FBP6)
  L-histidinol + 2 NAD(+) + H2O = L-histidine + 2 NADH + 3 H(+) [RHEA:20641]

Pathway: L-histidine biosynthesis (amino-acid biosynthesis) in Paracoccus tibetensis.
